Organism: Pseudosulfitobacter pseudonitzschiae SMR1, genome GCF_002222635.1 (Alphaproteobacteria); 7 of 9 orthologous groups of one pathway present.

- SecA, Preprotein translocase subunit SecA (COG0653): SULPSESMR1_RS15350 (WP_089421652.1, 902 aa)
- SecB, Preprotein translocase subunit SecB (COG1952): SULPSESMR1_RS15765 (WP_089421728.1, 163 aa)
- SecE, Preprotein translocase subunit SecE (COG0690): SULPSESMR1_RS13005 (WP_089421205.1, 65 aa)
- SecY, Preprotein translocase subunit SecY (COG0201): SULPSESMR1_RS12790 (WP_089421171.1, 456 aa)
- Srp, Signal recognition particle GTPase Srp/Ffh (COG0541): SULPSESMR1_RS13425 (WP_089421280.1, 498 aa)
- FtsY, Signal recognition particle GTPase FtsY (COG0552): SULPSESMR1_RS04175 (WP_089419690.1, 468 aa)
- YidC, Membrane protein insertase Oxa1/YidC/SpoIIIJ (COG0706): SULPSESMR1_RS12670 (WP_089421152.1, 604 aa)
Not found in this genome: SecG (COG1314), Oxa1 (COG1422)

Pathway or system: Sec pathway.
